Organism: Psychroflexus salarius. Proteins placed by automatic annotation (unreviewed entries).

Member: glycine hydroxymethyltransferase (EC 2.1.2.1). Genes: glyA (SAMN05444278_101486, A0A1M4T455)
  (6R)-5,10-methylene-5,6,7,8-tetrahydrofolate + glycine + H2O = (6S)-5,6,7,8-tetrahydrofolate + L-serine [RHEA:15481]
Member: formate--tetrahydrofolate ligase (EC 6.3.4.3). Genes: fhs (SAMN05444278_10965, A0A1M4XLX3)
  (6S)-5,6,7,8-tetrahydrofolate + formate + ATP = (6R)-10-formyltetrahydrofolate + ADP + phosphate [RHEA:20221]
Member: methylenetetrahydrofolate dehydrogenase (NADP(+)) (EC 1.5.1.5); methenyltetrahydrofolate cyclohydrolase (EC 3.5.4.9). Genes: folD (SAMN05444278_102141, A0A1M4U1T3)
  (6R)-5,10-methylene-5,6,7,8-tetrahydrofolate + NADP(+) = (6R)-5,10-methenyltetrahydrofolate + NADPH [RHEA:22812]
  (6R)-5,10-methenyltetrahydrofolate + H2O = (6R)-10-formyltetrahydrofolate + H(+) [RHEA:23700]

Pathway: tetrahydrofolate interconversion (one-carbon metabolism) in Psychroflexus salarius.
